# DNA replication - Olsenella uli
KEGG pathway ols03030
Organism: Olsenella uli (Prokaryotes > Bacteria > Actinomycetota > Olsenella)
Derived from the reference map by orthology, which does not show that the pathway is active here.
Class: Genetic Information Processing > Replication and repair

Genes
* Olsu_0701: DNA polymerase III, alpha subunit [K02337; EC 2.7.7.7]
* Olsu_1720: DNA polymerase III, subunits gamma and tau [K02343; EC 2.7.7.7]
* Olsu_1445: DNA polymerase III, delta prime subunit [K02341; EC 2.7.7.7]
* Olsu_0981: DNA polymerase III, delta subunit [K02340; EC 2.7.7.7]
* Olsu_1778: DNA polymerase III, beta subunit [K02338; EC 2.7.7.7]
* Olsu_0027: primary replicative DNA helicase [K02314; EC 5.6.2.3]
* Olsu_0998: DNA primase [K02316; EC 2.7.7.101]
* Olsu_0023: single-strand binding protein [K03111]
* Olsu_1330: ribonuclease H [K03469; EC 3.1.26.4]
* Olsu_0889: RNase HII [K03470; EC 3.1.26.4]
* Olsu_1331: DNA polymerase I [K02335; EC 2.7.7.7]
* Olsu_1339: DNA ligase, NAD-dependent [K01972; EC 6.5.1.2]
